Organism: Lotus japonicus
Source: MapMan bin assignment (MapMan store resource 543)

Subgroup 1 (42):
lotjagi1g1v0202800, lotjagi1g1v0468400, lotjagi1g1v0511500, lotjagi2g1v0346900, lotjagi3g1v0080100, lotjagi3g1v0080200, lotjagi3g1v0080300, lotjagi3g1v0080400, lotjagi3g1v0080800, lotjagi3g1v0080900, lotjagi3g1v0083400, lotjagi3g1v0083600, lotjagi3g1v0095700, lotjagi3g1v0095900, lotjagi3g1v0096000, lotjagi3g1v0096100, lotjagi3g1v0096200, lotjagi3g1v0096700_lc, lotjagi3g1v0097900, lotjagi3g1v0098000, lotjagi3g1v0098200, lotjagi3g1v0098500, lotjagi3g1v0098800, lotjagi3g1v0437900, lotjagi3g1v0461500,
lotjagi3g1v0461800, lotjagi3g1v0462000, lotjagi3g1v0511700, lotjagi3g1v0511800, lotjagi3g1v0511900, lotjagi4g1v0047000, lotjagi4g1v0047100, lotjagi6g1v0342000, lotjagi6g1v0342300, lotjagi6g1v0342500, lotjagi6g1v0342700, lotjagi6g1v0342900, lotjagi6g1v0343100, lotjagi6g1v0343200, lotjagi6g1v0343300, lotjagi6g1v0343400, lotjagi6g1v0343500

Subgroup 2 (13):
lotjagi1g1v0358400, lotjagi1g1v0383500, lotjagi1g1v0487400_lc, lotjagi1g1v0720700, lotjagi2g1v0095300, lotjagi3g1v0008800, lotjagi3g1v0300400, lotjagi4g1v0062100, lotjagi4g1v0267600, lotjagi5g1v0282500, lotjagi5g1v0294800, lotjagi6g1v0090400, lotjagi6g1v0107300

MapMan bin: Protein modification > phosphorylation > TKL protein kinase superfamily > G-Lectin protein kinase families
Identifier: 18.4.1.24
Parent bin: Protein modification > phosphorylation > TKL protein kinase superfamily
Child terms with annotated genes: Protein modification > phosphorylation > TKL protein kinase superfamily > G-Lectin protein kinase families > protein kinase (SD-1) (42); Protein modification > phosphorylation > TKL protein kinase superfamily > G-Lectin protein kinase families > protein kinase (SD-2) (13)
